# Porphyrin metabolism - Jatrophihabitans telluris
KEGG pathway jtl00860
Organism: Jatrophihabitans telluris (Prokaryotes > Bacteria > Actinomycetota > Jatrophihabitans)
Derived from the reference map by orthology, which does not show that the pathway is active here.
Only part of this genome's gene assignments is listed here.
Class: Metabolism > Metabolism of cofactors and vitamins

[Heme biosynthesis, plants and bacteria, glutamate => heme (module M00121, partly present)]
Step 1: L-Glutamate => L-Glutamyl-tRNA(Glu). tRNA(Glu) + L-Glutamate + ATP <=> L-Glutamyl-tRNA(Glu) + Diphosphate + AMP (R05578, EC 6.1.1.17). Catalysed by glutamyl-tRNA synthetase: gltX (M6D93_08075).
Step 2: L-Glutamyl-tRNA(Glu) => (S)-4-Amino-5-oxopentanoate. Reaction R04109.
Step 3: (S)-4-Amino-5-oxopentanoate => 5-Aminolevulinate. Reaction R02272.
Step 4: 5-Aminolevulinate => Porphobilinogen. 2 5-Aminolevulinate <=> Porphobilinogen + 2 H2O (R00036, EC 4.2.1.24). Catalysed by porphobilinogen synthase: hemB (M6D93_02480).
Step 5: Porphobilinogen => Hydroxymethylbilane. 4 Porphobilinogen + H2O <=> Hydroxymethylbilane + 4 Ammonia (R00084, EC 2.5.1.61). Catalysed by hydroxymethylbilane synthase: hemC (M6D93_02470).
Step 6: Hydroxymethylbilane => Uroporphyrinogen III. Hydroxymethylbilane <=> Uroporphyrinogen III + H2O (R03165, EC 4.2.1.75). Catalysed by uroporphyrinogen III methyltransferase / synthase: M6D93_02475.
Step 7: Uroporphyrinogen III => Coproporphyrinogen III. Uroporphyrinogen III <=> Coproporphyrinogen III + 4 CO2 (R03197, EC 4.1.1.37). Catalysed by uroporphyrinogen decarboxylase: hemE (M6D93_10225).
Step 8: Coproporphyrinogen III => Protoporphyrinogen IX. Reaction R03220 or R06895.
Step 9: Protoporphyrinogen IX => Protoporphyrin. Protoporphyrinogen IX + 3 Oxygen <=> Protoporphyrin + 3 Hydrogen peroxide (R03222, EC 1.3.3.4). Catalysed by protoporphyrinogen/coproporphyrinogen III oxidase: hemG (M6D93_10220), hemG (M6D93_13945).
Step 10: Protoporphyrin => Heme. Reaction R00310.

[Siroheme biosynthesis, glutamyl-tRNA => siroheme (module M00846, partly present)]
Step 1: L-Glutamyl-tRNA(Glu) => (S)-4-Amino-5-oxopentanoate. Reaction R04109.
Step 2: (S)-4-Amino-5-oxopentanoate => 5-Aminolevulinate. Reaction R02272.
Step 3: 5-Aminolevulinate => Porphobilinogen. Reaction R00036 (hemB), as in step 4 of module M00121.
Step 4: Porphobilinogen => Hydroxymethylbilane. Reaction R00084 (hemC), as in step 5 of module M00121.
Step 5: Hydroxymethylbilane => Uroporphyrinogen III. Reaction R03165 (M6D93_02475), as in step 6 of module M00121.
Step 6: Uroporphyrinogen III => Precorrin 2. 2 S-Adenosyl-L-methionine + Uroporphyrinogen III <=> 2 S-Adenosyl-L-homocysteine + Precorrin 2 (R03194, EC 2.1.1.107). Catalysed by uroporphyrin-III C-methyltransferase / precorrin-2 dehydrogenase / sirohydrochlorin ferrochelatase: cobA (M6D93_12945); uroporphyrinogen III methyltransferase / synthase: M6D93_02475.
Step 7: Precorrin 2 => Sirohydrochlorin. Precorrin 2 + NAD+ <=> Sirohydrochlorin + NADH + H+ (R03947, EC 1.3.1.76). Catalysed by uroporphyrin-III C-methyltransferase / precorrin-2 dehydrogenase / sirohydrochlorin ferrochelatase: cobA.
Step 8: Sirohydrochlorin => Siroheme. Siroheme + 2 H+ <=> Fe2+ + Sirohydrochlorin (R02864, EC 4.99.1.4). Catalysed by uroporphyrin-III C-methyltransferase / precorrin-2 dehydrogenase / sirohydrochlorin ferrochelatase: cobA.

[Further reactions]
  N1-(5-Phospho-alpha-D-ribosyl)-5,6-dimethylbenzimidazole => alpha-Ribazole. N1-(5-Phospho-alpha-D-ribosyl)-5,6-dimethylbenzimidazole + H2O <=> alpha-Ribazole + Orthophosphate (R04594, EC 3.1.3.73). Catalysed by ribonuclease H / adenosylcobalamin/alpha-ribazole phosphatase: M6D93_13430.
  Coproporphyrinogen III => Coproporphyrin III. Coproporphyrinogen III + 3 Oxygen <=> Coproporphyrin III + 3 Hydrogen peroxide (R04178, EC 1.3.3.15). Catalysed by protoporphyrinogen/coproporphyrinogen III oxidase: hemG.
  Uroporphyrinogen I => Coproporphyrinogen I. Uroporphyrinogen I <=> Coproporphyrinogen I + 4 CO2 (R04972, EC 4.1.1.37). Catalysed by uroporphyrinogen decarboxylase: hemE.
  Protoporphyrin => Magnesium protoporphyrin. ATP + Protoporphyrin + Magnesium cation + H2O <=> ADP + Orthophosphate + Magnesium protoporphyrin + 2 H+ (R03877, EC 6.6.1.1). Catalysed by magnesium chelatase subunit I: M6D93_05465.
